A KEGG organism pathway
Organism: Alternaria alternata (Eukaryotes > Fungi > Ascomycetes > Dothideomycetes)
Derived from the reference map by orthology, which does not show that the pathway is active here.

## Genes
- CC77DRAFT_1049904: putative hyperosmotic protein 21 [K03868; EC 2.3.2.32]
- CC77DRAFT_1086261: Cullin-domain-containing protein [K10609]
- CC77DRAFT_1050348: DNA damage-binding protein 1 [K10610]
- CC77DRAFT_1005628: Rad4-domain-containing protein [K10838]
- CC77DRAFT_962962: DNA repair protein Rhp41 [K10838]
- CC77DRAFT_938036: UV excision repair protein Rad23 [K10839]
- CC77DRAFT_1019873: WD40 repeat-like protein [K10570]
- CC77DRAFT_1024163: DNA repair and recombination protein RAD26 [K10841]
- CC77DRAFT_1066554: DNA-directed RNA polymerase II subunit RPB1 [K03006; EC 2.7.7.6]
- CC77DRAFT_946695: beta and beta-prime subunits of DNA dependent RNA-polymerase [K03010; EC 2.7.7.6]
- CC77DRAFT_1016431: DNA-directed RNA polymerase subunit
- CC77DRAFT_1012630: hypothetical protein [K03012]
- CC77DRAFT_1034083: DNA-directed RNA polymerases I [K03013]
- CC77DRAFT_1003963: RNA polymerase Rpb6 [K03014]
- CC77DRAFT_1024412: DNA-directed RNA polymerase II 19 kDa polypeptide [K03015]
- CC77DRAFT_941517: DNA-directed RNA polymerases I [K03016]
- CC77DRAFT_1015338: hypothetical protein [K03017]
- CC77DRAFT_1017262: DNA-directed RNA polymerases N/8 kDa subunit superfamily [K03007]
- CC77DRAFT_908097: hypothetical protein [K03009]
- CC77DRAFT_1019790: RBP11-like subunits of RNA polymerase [K03008]
- CC77DRAFT_1020015: kinase-like protein [K02202; EC 2.7.11.22, 2.7.11.23]
- CC77DRAFT_939978: hypothetical protein [K10842]
- CC77DRAFT_990518: cyclin-like protein [K06634]
- CC77DRAFT_568745: TFIIH basal transcription factor complex helicase XPB subunit [K10843; EC 5.6.2.4]
- CC77DRAFT_1018842: DNA repair helicase [K10844; EC 5.6.2.3]
- CC77DRAFT_1062739: hypothetical protein [K10845]
- CC77DRAFT_1020544: RNA polymerase II transcription factor [K03141]
- CC77DRAFT_1023146: TFIIH basal transcription factor complex p44 subunit [K03142]
- CC77DRAFT_789112: transcription factor Tfb4 [K03143]
- CC77DRAFT_1024119: transcription factor Tfb2 [K03144]
- CC77DRAFT_8630: PIN domain-like protein [K10846]
- CC77DRAFT_1021055: DNA repair protein [K10847]
- CC77DRAFT_1034041: replication protein-like protein
- CC77DRAFT_1019086: replication protein A, subunit RPA32 [K10739]
- CC77DRAFT_1040978: replication factor
- CC77DRAFT_946495: DNA repair endonuclease XPF [K10848; EC 3.1.-.-]
- CC77DRAFT_1019156: hypothetical protein [K10849]
- CC77DRAFT_935866: DNA polymerase delta catalytic subunit [K02327; EC 2.7.7.7]
- CC77DRAFT_934995: DNA polymerase subunit delta-2 [K02328]
- CC77DRAFT_1025935: hypothetical protein [K03504]
- CC77DRAFT_1020610: hypothetical protein [K03505]
- CC77DRAFT_529710: DUF1744-domain-containing protein [K02324; EC 2.7.7.7]
- CC77DRAFT_959448: hypothetical protein [K02325; EC 2.7.7.7]
- CC77DRAFT_1019070: histone-fold-containing protein [K02326; EC 2.7.7.7]
- CC77DRAFT_119432: hypothetical protein [K03506; EC 2.7.7.7]
- CC77DRAFT_1034420: proliferating cell nuclear antigen [K04802]
- CC77DRAFT_1024822: DNA replication factor C, large subunit [K10754]

This pathway is Nucleotide excision repair - Alternaria alternata.
KEGG pathway aalt03420
Class: Genetic Information Processing > Replication and repair
